Glycolysis in Trichormus variabilis SAG 1403-4b

Class: Carbohydrate degradation. Proteins placed by automatic annotation (unreviewed entries).

Sub-pathway: D-glyceraldehyde 3-phosphate and glycerone phosphate from D-glucose
Step 2 of 4: glucose-6-phosphate isomerase (EC 5.3.1.9). Genes: pgi (DSM107003_01210, A0A3S1CDF9)
  alpha-D-glucose 6-phosphate = beta-D-fructose 6-phosphate [RHEA:11816]
Step 3 of 4: 6-phosphofructokinase (EC 2.7.1.11). Genes: pfkA (DSM107003_12170, A0A433UWD0)
  beta-D-fructose 6-phosphate + ATP = beta-D-fructose 1,6-bisphosphate + ADP + H(+) [RHEA:16109]
Step 4 of 4: fructose-bisphosphate aldolase (EC 4.1.2.13). Genes: DSM107003_44650 (A0A3S1A4V1)
  beta-D-fructose 1,6-bisphosphate = D-glyceraldehyde 3-phosphate + dihydroxyacetone phosphate [RHEA:14729]

Sub-pathway: D-glyceraldehyde 3-phosphate from glycerone phosphate
Step 1 of 1: triose-phosphate isomerase (EC 5.3.1.1). Genes: tpiA (DSM107003_30160, A0A3S1IDN7)
  D-glyceraldehyde 3-phosphate = dihydroxyacetone phosphate [RHEA:18585]

Sub-pathway: pyruvate from D-glyceraldehyde 3-phosphate
Step 2 of 5: phosphoglycerate kinase (EC 2.7.2.3). Genes: pgk (DSM107003_40870, A0A3S1BZD5)
  (2R)-3-phosphoglycerate + ATP = (2R)-3-phospho-glyceroyl phosphate + ADP [RHEA:14801]
Step 3 of 5: phosphoglycerate mutase (2,3-diphosphoglycerate-dependent) (EC 5.4.2.11); phosphoglycerate mutase (2,3-diphosphoglycerate-independent) (EC 5.4.2.12). Genes: gpmI (DSM107003_09610, A0A3S1ADW1)
  (2R)-2-phosphoglycerate = (2R)-3-phosphoglycerate [RHEA:15901]
Step 4 of 5: phosphopyruvate hydratase (EC 4.2.1.11). Genes: eno (DSM107003_18110, A0A433UVV3)
  (2R)-2-phosphoglycerate = phosphoenolpyruvate + H2O [RHEA:10164]
Step 5 of 5: pyruvate kinase (EC 2.7.1.40). Genes: DSM107003_26390 (A0A3S5K350), DSM107003_13240 (A0A433UWQ0)
  pyruvate + ATP = phosphoenolpyruvate + ADP + H(+) [RHEA:18157]
